Organism: Vibrio alginolyticus NBRC 15630 = ATCC 17749. Proteins placed by automatic annotation (unreviewed entries).

Member: cellulose synthase (UDP-forming) (EC 2.4.1.12). Genes: N646_2956 (A0A2I3CG90)
  [(1->4)-beta-D-glucosyl](n) + UDP-alpha-D-glucose = [(1->4)-beta-D-glucosyl](n+1) + UDP + H(+) [RHEA:19929]
Other members. Genes: N646_2957 (A0A2I3CG03), N646_2959 (A0A2I3CG56)

Pathway: bacterial cellulose biosynthesis (glycan metabolism) in Vibrio alginolyticus NBRC 15630 = ATCC 17749.
